# Aicardi-Goutieres syndrome 8

Organism: Mus musculus
Source: Rat Genome Database disease ontology annotations
Evidence codes: ISO sequence orthology

A Aicardi-Goutieres syndrome characterized by severe developmental delay and progressive neurologic deterioration ending in premature death and that has material basis in homozygous or compound heterozygous mutation in the LSM11 gene on chromosome 5q33.3.

Genes annotated directly (1):
- Lsm11 (U7 snRNP-specific Sm-like protein LSM11): ISO from ClinVar; ISO from OMIM

Identifier: DOID:0061362
Synonyms: AGS8; LSM11-related condition
Parent terms: is a Aicardi-Goutieres syndrome; is a autosomal recessive disease
